Heme O biosynthesis in Rhodoblastus acidophilus

Class: Porphyrin-containing compound metabolism. Proteins placed by automatic annotation (unreviewed entries).

Sub-pathway: heme O from protoheme
Step 1 of 1: heme o synthase (EC 2.5.1.141). Genes: ctaB (SAMN06265338_101816, A0A212QMJ4)
  heme b + (2E,6E)-farnesyl diphosphate + H2O = Fe(II)-heme o + diphosphate [RHEA:28070]
